Pathway: Starch and sucrose metabolism - Mycoplasma haemocanis
KEGG pathway mhe00500
Organism: Mycoplasma haemocanis (Prokaryotes > Bacteria > Mycoplasmatota > Mycoplasma)
Projected from a reference pathway through KEGG orthologs, so not all of it need apply to this organism.
Only part of this genome's gene assignments is listed here.
Class: Metabolism > Carbohydrate metabolism

Reactions
- D-Glucose 6-phosphate <=> D-Fructose 6-phosphate (R00771, EC 5.3.1.9). Catalysed by glucose-6-phosphate isomerase: pgi (MHC_00050).
- alpha,alpha-Trehalose => alpha,alpha'-Trehalose 6-phosphate. alpha,alpha-Trehalose + Protein N(pi)-phospho-L-histidine <=> alpha,alpha'-Trehalose 6-phosphate + Protein histidine (R02780, EC 2.7.1.201). Catalysed by sugar PTS system EIIA component: MHC_00040.
- Maltose => Maltose 6'-phosphate. Protein N(pi)-phospho-L-histidine + Maltose <=> Protein histidine + Maltose 6'-phosphate (R04111, EC 2.7.1.208). Catalysed by sugar PTS system EIIA component: MHC_00040.
